Organism: Homo sapiens
Evidence: text mining, prediction, high-throughput screens or automatic expansion of pathway diagrams; not curated as such by hand

Text-mined or predicted regulation:
1. LYN (Tyrosine-protein kinase Lyn) acts on [this gene product] [REACH; PMID 22323579]
2. PDGFRA (Platelet-derived growth factor receptor alpha) acts on [this gene product] [REACH; PMID 25022758]
3. RUNX1 (Runt-related transcription factor 1) regulates transcription of [this gene product] [PAZAR, DoRothEA confidence D; PMID 20019798]
4. Transcription factors without a cited paper, each regulates transcription of [this gene product]: AHR, CLOCK, DUX4, NME2, PAX8, PDX1, SIX2, SOX11, ZNF143 [ReMap, DoRothEA confidence D]; ARNT [ARACNe-GTEx, ReMap, DoRothEA confidence C]; CEBPA, CTCF, EGR1, FOXA1, HNF4A, SOX2, SPI1, STAT1, TAL1, TFAP2C [PAZAR, DoRothEA confidence D]; ESR1 [PAZAR, ReMap, DoRothEA confidence B]; ETS1 [ARACNe-GTEx, PAZAR, DoRothEA confidence D]; XBP1 [JASPAR, ReMap, DoRothEA confidence C]
5. Phosphorylation at Tyr722 by EGFR [REACH, Sparser; PMID 22323579]; SRC [REACH, Sparser; PMID 22323579]; FYN [REACH; PMID 22323579]; LYN [REACH; PMID 22323579]
6. Phosphorylation at Tyr1811 by SRC [REACH, Sparser; PMID 22080864, 25022758, 31032735]; PDGFRA [REACH; PMID 25022758]

Target: DOCK1
Identifier: Q14185
Protein name: Dedicator of cytokinesis protein 1